Organism: Lysobacter enzymogenes. Proteins placed by automatic annotation (unreviewed entries).

Sub-pathway: 7,8-dihydroneopterin triphosphate from GTP
Step 1 of 1: GTP cyclohydrolase I (EC 3.5.4.16). Genes: folE (GLE_0069, A0A0S2DAA9), folE2 (GLE_1820, A0A0S2DF15)
  GTP + H2O = 7,8-dihydroneopterin 3'-triphosphate + formate + H(+) [RHEA:17473]

Pathway: 7,8-dihydroneopterin triphosphate biosynthesis (cofactor biosynthesis) in Lysobacter enzymogenes.
